Protein homeostasis > ubiquitin-proteasome system > ubiquitin-fold protein deconjugation > RUB deconjugation > deneddylase activities
Oryza sativa ssp. indica, MapMan bin assignment (PLAZA 5.0)

Identifier: 19.2.3.3.2
Parent bin: Protein homeostasis > ubiquitin-proteasome system > ubiquitin-fold protein deconjugation > RUB deconjugation
Child terms with annotated genes: Protein homeostasis > ubiquitin-proteasome system > ubiquitin-fold protein deconjugation > RUB deconjugation > deneddylase activities > hydrolase (UCH1/2) (2); Protein homeostasis > ubiquitin-proteasome system > ubiquitin-fold protein deconjugation > RUB deconjugation > deneddylase activities > hydrolase (UCH3) (3); Protein homeostasis > ubiquitin-proteasome system > ubiquitin-fold protein deconjugation > RUB deconjugation > deneddylase activities > deneddylase (DEN1) (2)

Protein homeostasis > ubiquitin-proteasome system > ubiquitin-fold protein deconjugation > RUB deconjugation > deneddylase activities > hydrolase (UCH1/2) (2):
OsR498G0203091200.01, OsR498G0205026100.01

Protein homeostasis > ubiquitin-proteasome system > ubiquitin-fold protein deconjugation > RUB deconjugation > deneddylase activities > hydrolase (UCH3) (3):
OsR498G0204442100.01, OsR498G0409018500.01, OsR498G0409455400.01

Protein homeostasis > ubiquitin-proteasome system > ubiquitin-fold protein deconjugation > RUB deconjugation > deneddylase activities > deneddylase (DEN1) (2):
OsR498G1119278000.01, OsR498G1220788600.01
